Cyanoamino acid metabolism - Carnobacterium viridans
KEGG pathway cvd00460
Organism: Carnobacterium viridans (Prokaryotes > Bacteria > Bacilli > Carnobacterium)
Genes are placed on KEGG's reference pathway by orthology. The organism may not use every step.
Only part of this genome's gene assignments is listed here.
Class: Metabolism > Metabolism of other amino acids

Reactions:
L-Asparagine => L-Aspartate. L-Asparagine + H2O <=> L-Aspartate + Ammonia (R00485, EC 3.5.1.1). Catalysed by L-asparaginase: LHA31_09665.
Dhurrin => (S)-4-Hydroxymandelonitrile. Dhurrin + H2O <=> (S)-4-Hydroxymandelonitrile + beta-D-Glucose (R10035, EC 3.2.1.21). Catalysed by beta-glucosidase: LHA31_10665.
Prunasin => Mandelonitrile. Prunasin + H2O <=> Mandelonitrile + D-Glucose (R02558, EC 3.2.1.21). Catalysed by beta-glucosidase: LHA31_10665.
Amygdalin => Prunasin. Prunasin + D-Glucose <=> Amygdalin + H2O (R02985, EC 3.2.1.21). Catalysed by beta-glucosidase: LHA31_10665.
Lotaustralin => (2R)-2-Hydroxy-2-methylbutanenitrile. Lotaustralin + H2O <=> (2R)-2-Hydroxy-2-methylbutanenitrile + beta-D-Glucose (R10039, EC 3.2.1.21). Catalysed by beta-glucosidase: LHA31_10665.
Linamarin => Acetone cyanohydrin. Linamarin + H2O <=> Acetone cyanohydrin + beta-D-Glucose (R10040, EC 3.2.1.21). Catalysed by beta-glucosidase: LHA31_10665.
